Xanthomonas citri pv. phaseoli var. fuscans CFBP4885

Carbohydrate-active enzymes of this genome, by CAZy family (locus or protein name [GenBank protein]).
Taxonomy ID: 473423
Lineage: cellular organisms; Bacteria; Pseudomonadati; Pseudomonadota; Gammaproteobacteria; Lysobacterales; Lysobacteraceae; Xanthomonas; Xanthomonas citri group; Xanthomonas citri
Glycoside Hydrolases (GH) in 94 proteins; GlycosylTransferases (GT) in 50 proteins; Polysaccharide Lyases (PL) in 5 proteins; Carbohydrate Esterases (CE) in 7 proteins; Carbohydrate-Binding Modules (CBM) in 14 proteins

GH1 (1): XcfCFBP4885P_01690 [ATS62288.1]
GH2 (5): XcfCFBP4885P_03995 [ATS62688.1]; XcfCFBP4885P_16640 [ATS64837.1]; XcfCFBP4885P_12295 [ATS64112.1]; XcfCFBP4885P_21235 [ATS65576.1]; XcfCFBP4885P_13430 [ATS64290.1]
GH3 (6): XcfCFBP4885P_12300 [ATS64113.1]; XcfCFBP4885P_04740 [ATS65775.1]; XcfCFBP4885P_21330 [ATS65590.1]; XcfCFBP4885P_01050 [ATS62179.1]; XcfCFBP4885P_04145 [ATS62716.1]; XcfCFBP4885P_10475 [ATS63796.1]
GH4 (1): XcfCFBP4885P_12330 [ATS64116.1]
GH5 (5): XcfCFBP4885P_20205 [ATS65418.1]; XcfCFBP4885P_10455 [ATS63793.1]; XcfCFBP4885P_20195 [ATS65416.1]; XcfCFBP4885P_18620 [ATS65157.1]; XcfCFBP4885P_20200 [ATS65417.1]
GH5+CBM2 (1): XcfCFBP4885P_17120 [ATS64921.1]
GH8 (1): XcfCFBP4885P_02880 [ATS62495.1]
GH9 (1): XcfCFBP4885P_07400 [ATS63269.1]
GH10 (2): XcfCFBP4885P_21240 [ATS65577.1]; XcfCFBP4885P_21215 [ATS65573.1]
GH12 (1): XcfCFBP4885P_14440 [ATS64467.1]
GH13 (6): XcfCFBP4885P_18155 [ATS65081.1]; XcfCFBP4885P_19835 [ATS65361.1]; XcfCFBP4885P_19840 [ATS65362.1]; XcfCFBP4885P_06920 [ATS63192.1]; XcfCFBP4885P_14355 [ATS64455.1]; XcfCFBP4885P_16170 [ATS65906.1]
GH15 (3): XcfCFBP4885P_03115 [ATS62534.1]; XcfCFBP4885P_00065 [ATS62017.1]; XcfCFBP4885P_12985 [ATS64225.1]
GH18 (1): XcfCFBP4885P_12285 [ATS64110.1]
GH19 (1): XcfCFBP4885P_06865 [ATS63185.2]
GH20 (1): XcfCFBP4885P_12290 [ATS64111.1]
GH23 (3): XcfCFBP4885P_22390 [ATS66048.1]; XcfCFBP4885P_02625 [ATS62455.1]; XcfCFBP4885P_07840 [ATS63340.1]
GH23+CBM50 (2): XcfCFBP4885P_14790 [ATS64525.1]; XcfCFBP4885P_06435 [ATS63108.1]
GH28 (2): XcfCFBP4885P_08185 [ATS63398.1]; XcfCFBP4885P_16875 [ATS64879.1]
GH29 (2): XcfCFBP4885P_03985 [ATS62686.1]; XcfCFBP4885P_12280 [ATS64109.1]
GH30 (1): XcfCFBP4885P_03110 [ATS62533.1]
GH31 (1): XcfCFBP4885P_06360 [ATS65803.1]
GH33 (1): XcfCFBP4885P_12370 [ATS64124.1]
GH35 (3): XcfCFBP4885P_07265 [ATS63251.1]; XcfCFBP4885P_06355 [ATS63096.1]; XcfCFBP4885P_12345 [ATS64119.1]
GH37 (1): XcfCFBP4885P_17175 (TreA) [ATS65922.1]
GH39 (1): XcfCFBP4885P_00200 [ATS62039.1]
GH43 (2): XcfCFBP4885P_21195 [ATS65569.1]; XcfCFBP4885P_07320 [ATS63257.1]
GH43+CBM91 (2): XcfCFBP4885P_21335 [ATS65988.1]; XcfCFBP4885P_19890 [ATS65372.1]
GH51 (1): XcfCFBP4885P_03725 [ATS62639.1]
GH53 (2): XcfCFBP4885P_17390 [ATS64955.1]; XcfCFBP4885P_04000 [ATS62689.1]
GH74 (1): XcfCFBP4885P_06345 [ATS63095.1]
GH77 (1): XcfCFBP4885P_18160 [ATS65082.1]
GH84 (1): XcfCFBP4885P_00750 [ATS62131.1]
GH92 (3): XcfCFBP4885P_12340 [ATS64118.1]; XcfCFBP4885P_03130 [ATS62536.1]; XcfCFBP4885P_20460 [ATS65459.1]
GH94 (1): XcfCFBP4885P_21550 [ATS65625.1]
GH95 (2): XcfCFBP4885P_06365 [ATS63097.1]; XcfCFBP4885P_08330 [ATS63426.1]
GH97 (2): XcfCFBP4885P_06905 (fragment) [ATS63189.1]; XcfCFBP4885P_13435 [ATS64291.1]
GH98+CBM35 (1): XcfCFBP4885P_16060 [ATS64739.1]
GH103 (3): XcfCFBP4885P_16870 [ATS64878.1]; XcfCFBP4885P_21025 [ATS65549.1]; XcfCFBP4885P_22735 [ATS66078.1]
GH108 (1): XcfCFBP4885P_05490 [ATS62956.1]
GH115 (1): XcfCFBP4885P_21555 [ATS65626.1]
GH121 (1): XcfCFBP4885P_07315 [ATS65817.1]
GH125 (1): XcfCFBP4885P_12335 [ATS64117.1]
GH144 (1): XcfCFBP4885P_08485 [ATS63454.1]
GH146 (1): XcfCFBP4885P_07335 [ATS63259.1]
GH158 (1): XcfCFBP4885P_16205 [ATS64764.1]
GH186 (1): XcfCFBP4885P_21085 [ATS65983.1]
GHnc (5): XcfCFBP4885P_06825 [ATS63177.1]; XcfCFBP4885P_18220 [ATS65091.1]; XcfCFBP4885P_02250 [ATS62387.1]; XcfCFBP4885P_14510 (MltG) [ATS64478.1]; XcfCFBP4885P_16865 [ATS64877.1]
GT1 (2): XcfCFBP4885P_07070 [ATS63218.1]; XcfCFBP4885P_00790 [ATS62137.1]
GT2 (15): XcfCFBP4885P_02490 [ATS62430.1]; XcfCFBP4885P_00035 [ATS62011.1]; XcfCFBP4885P_00850 [ATS62147.1]; XcfCFBP4885P_08960 [ATS63537.1]; XcfCFBP4885P_12140 [ATS64085.1]; XcfCFBP4885P_02825 [ATS62488.1]; XcfCFBP4885P_05950 [ATS63029.1]; XcfCFBP4885P_02835 [ATS62489.1]; XcfCFBP4885P_01845 [ATS65745.1]; XcfCFBP4885P_02870 [ATS62494.1]; XcfCFBP4885P_17090 [ATS64918.1]; XcfCFBP4885P_10370 [ATS63781.1]; XcfCFBP4885P_07060 [ATS63216.1]; XcfCFBP4885P_01405 [ATS62241.1]; XcfCFBP4885P_14575 [ATS64489.1]
GT2+GT2 (1): XcfCFBP4885P_09650 [ATS63659.1]
GT2+GTnc (1): XcfCFBP4885P_12470 [ATS64144.1]
GT4 (6): XcfCFBP4885P_05980 [ATS63035.1]; XcfCFBP4885P_01700 [ATS62290.1]; XcfCFBP4885P_05985 [ATS63036.1]; XcfCFBP4885P_14915 [ATS64541.1]; XcfCFBP4885P_14225 [ATS64431.1]; XcfCFBP4885P_07005 [ATS63207.1]
GT4+GT4 (2): XcfCFBP4885P_02455 [ATS62424.1]; XcfCFBP4885P_02435 [ATS62421.1]
GT5 (1): XcfCFBP4885P_18175 [ATS65085.1]
GT9 (1): XcfCFBP4885P_14750 [ATS64518.1]
GT19 (1): XcfCFBP4885P_04545 [ATS62788.1]
GT20 (1): XcfCFBP4885P_12990 [ATS64226.1]
GT26 (1): XcfCFBP4885P_07030 [ATS63212.1]
GT28 (1): XcfCFBP4885P_16270 [ATS64777.1]
GT30 (1): XcfCFBP4885P_14210 [ATS64428.1]
GT32 (1): XcfCFBP4885P_07425 [ATS63274.1]
GT41 (1): XcfCFBP4885P_15405 [ATS64624.1]
GT51 (4): XcfCFBP4885P_12465 [ATS64143.1]; XcfCFBP4885P_02955 [ATS62506.1]; XcfCFBP4885P_12145 [ATS64086.1]; XcfCFBP4885P_13775 [ATS64350.1]
GT70 (1): XcfCFBP4885P_07020 [ATS63210.1]
GT94 (1): XcfCFBP4885P_07010 [ATS63208.1]
GT119 (2): XcfCFBP4885P_16275 (FtsW) [ATS64778.1]; XcfCFBP4885P_16880 (RodA) [ATS64880.1]
GT121 (2): XcfCFBP4885P_01400 [ATS62240.1]; XcfCFBP4885P_14220 [ATS64430.1]
GT136 (1): XcfCFBP4885P_02475 [ATS62427.1]
GTnc (2): XcfCFBP4885P_16510 [ATS64817.1]; XcfCFBP4885P_02795 [ATS62482.1]
PL1 (3): XcfCFBP4885P_02620 [ATS62454.1]; XcfCFBP4885P_11830 (fragment) [ATS64041.1]; XcfCFBP4885P_08195 [ATS63399.1]
PL4 (1): XcfCFBP4885P_14435 [ATS64466.1]
PL9 (1): XcfCFBP4885P_22295 [ATS66014.1]
CE4 (1): XcfCFBP4885P_18890 [ATS65204.1]
CE4+GH153 (1): XcfCFBP4885P_10365 [ATS63780.1]
CE9 (1): XcfCFBP4885P_16605 [ATS64831.1]
CE11 (1): XcfCFBP4885P_16240 [ATS64771.1]
CE12 (1): XcfCFBP4885P_19925 [ATS65377.1]
CE20 (2): XcfCFBP4885P_06350 [ATS65802.1]; XcfCFBP4885P_21345 [ATS65592.1]
CBM48+GH13 (5): XcfCFBP4885P_13160 [ATS64250.1]; XcfCFBP4885P_18165 [ATS65083.1]; XcfCFBP4885P_19845 [ATS65363.1]; XcfCFBP4885P_18170 [ATS65084.1]; XcfCFBP4885P_18145 [ATS65079.1]
CBM50 (3): XcfCFBP4885P_01185 [ATS62201.1]; XcfCFBP4885P_01375 [ATS62235.1]; XcfCFBP4885P_06125 [ATS65797.1]